Organism: Falsigemmobacter intermedius. Proteins placed by automatic annotation (unreviewed entries).

Sub-pathway: lipid IV(A) from (3R)-3-hydroxytetradecanoyl-[acyl-carrier-protein] and UDP-N-acetyl-alpha-D-glucosamine
Step 2 of 6: UDP-3-O-acyl-N-acetylglucosamine deacetylase (EC 3.5.1.108). Genes: lpxC (EP867_02020, A0A3S3UJL8)
  a UDP-3-O-[(3R)-3-hydroxyacyl]-N-acetyl-alpha-D-glucosamine + H2O = a UDP-3-O-[(3R)-3-hydroxyacyl]-alpha-D-glucosamine + acetate [RHEA:67816]
Step 6 of 6: tetraacyldisaccharide 4'-kinase (EC 2.7.1.130). Genes: lpxK (EP867_05155, A0A3S3UGP2)
  a lipid A disaccharide + ATP = a lipid IVA + ADP + H(+) [RHEA:67840]

Pathway: lipid IV(A) biosynthesis (glycolipid biosynthesis) in Falsigemmobacter intermedius.
